Organism: Rattus norvegicus (translated from human by orthology)

Regulation collected from pathway and interaction resources:
A6JUZ0 induces transcription of [this gene product] [SIGNOR; PMID 20440264]

Target: Spon1
Identifier: A0A0G2K775